A KEGG organism pathway
Organism: Methanothrix thermoacetophila (Prokaryotes > Archaea > Methanobacteriota > Methanothrix)
Projected from a reference pathway through KEGG orthologs, so not all of it need apply to this organism.

Genes:
- Mthe_0005: RNA binding S1 domain protein [K07573]
- Mthe_1363: ribosomal RNA-processing protein RRP4 [K03679]
- Mthe_1361: ribosomal RNA-processing protein RRP42 [K12589]
- Mthe_1362: ribosomal RNA-processing protein RRP41/SKI6 [K11600]
- Mthe_0833: enolase [K01689; EC 4.2.1.11]
- Mthe_0473: beta-lactamase domain protein [K12574; EC 3.1.-.-]
- Mthe_0731: chaperone protein DnaK [K04043]
- Mthe_0733: thermosome subunit [K04077; EC 5.6.1.7]
- Mthe_0769: thermosome subunit [K04077; EC 5.6.1.7]
- Mthe_0916: thermosome subunit [K04077; EC 5.6.1.7]

This pathway is RNA degradation - Methanothrix thermoacetophila.
KEGG pathway mtp03018
Class: Genetic Information Processing > Folding, sorting and degradation
